Pathway: Vancomycin resistance - Kluyvera sp. CRP
KEGG pathway klu01502
Organism: Kluyvera sp. CRP (Prokaryotes > Bacteria > Enterobacteria > Kluyvera)
Derived from the reference map by orthology, which does not show that the pathway is active here.
Class: Human Diseases > Drug resistance: antimicrobial

Vancomycin (VCM) is a glycopeptide antibiotic agent that inhibits the synthesis of peptidolgycan in the production of bacterial cell walls. It is active in most Gram-positive bacteria and acts by binding to the D-Ala-D-Ala C-terminus of pentapeptide, thus blocking the addition of subunits to the peptidoglycan backbone. The resistance to VCM was first described among enterococci in the late 1980s in Europe. Subsequently, vancomycin-resistant enteococci (VRE) have been observed in many countries. The genes encoding resistance are carried on plasmids that can tranfer themselves from cell to cell and on tranponsons that can jump from plamids to the chromosome. Up to now, at least six resistance operon types are characterized, namely VanA, VanB, VanC, VanD, VanE and VanG. The VanA and VanB operons are detected on plasmids or in the chromosome, whereas the rest are found in the chromosome. In addition, Streptomyces, which is non-pathogenic, non-glycopeptide-producing actinomycete, also shows high-level resistance to VCM. In Streptomyces, novel genes (vanK and vanJ) are characterized with no counterparts found in the resistance clusters of pathogenic bacteria. The expression of vancomycin resistance pathway is induced by the VanS-VanR two component system, and D-Ala-D-Lac or D-Ala-D-Ser dipsipeptides are formed in place of D-Ala-D-Ala dipeptide. Thus, VCM cannot bind to pentadepsipeptide[D-Lac] or pentadepsipeptide[D-Ser]. The D-Ala-D-Lac variation shows high levels of resistance to VCM, especially in VanA type, wheras the D-Ala-D-Ser variation shows low levels of resistance. The modified pepidoglycan can interact with cross-linking enzymes (PBPs), thus cell wall is successfully formed.

Genes:
ddlA (K7B04_10860): D-alanine--D-alanine ligase [K01921; EC 6.3.2.4]
K7B04_00955: D-alanine--D-alanine ligase [K01921; EC 6.3.2.4]
alr (K7B04_03295): alanine racemase [K01775; EC 5.1.1.1]
dadX (K7B04_19260): catabolic alanine racemase DadX [K01775; EC 5.1.1.1]
murF (K7B04_00985): UDP-N-acetylmuramoyl-tripeptide--D-alanyl-D-alanine ligase [K01929; EC 6.3.2.10]
mraY (K7B04_00980): phospho-N-acetylmuramoyl-pentapeptide-transferase [K01000; EC 2.7.8.13]
murG (K7B04_00965): undecaprenyldiphospho-muramoylpentapeptide beta-N-acetylglucosaminyltransferase [K02563; EC 2.4.1.227]
